Pathway: One carbon pool by folate - Bacillus mobilis
KEGG pathway bmob00670
Organism: Bacillus mobilis (Prokaryotes > Bacteria > Bacilli > Bacillus)
Derived from the reference map by orthology, which does not show that the pathway is active here.
Class: Metabolism > Metabolism of cofactors and vitamins

C1-unit interconversion, prokaryotes (module M00140, complete in this genome)
(1) Tetrahydrofolate <=> 5,10-Methylenetetrahydrofolate. 5,10-Methylenetetrahydrofolate + Glycine + H2O <=> Tetrahydrofolate + L-Serine (R00945, EC 2.1.2.1). Catalysed by glycine hydroxymethyltransferase: MLA2C4_27515.
(2) 5,10-Methylenetetrahydrofolate <=> 5,10-Methenyltetrahydrofolate. 5,10-Methylenetetrahydrofolate + NADP+ <=> 5,10-Methenyltetrahydrofolate + NADPH (R01220, EC 1.5.1.5). Catalysed by methylenetetrahydrofolate dehydrogenase (NADP+) / methenyltetrahydrofolate cyclohydrolase: MLA2C4_21870.
(3) 5,10-Methenyltetrahydrofolate <=> 10-Formyltetrahydrofolate. 5,10-Methenyltetrahydrofolate + H2O <=> 10-Formyltetrahydrofolate + H+ (R01655, EC 3.5.4.9). Catalysed by methylenetetrahydrofolate dehydrogenase (NADP+) / methenyltetrahydrofolate cyclohydrolase: MLA2C4_21870.
(4) 10-Formyltetrahydrofolate <=> Tetrahydrofolate. Tetrahydrofolate + Formate + ATP <=> ADP + Orthophosphate + 10-Formyltetrahydrofolate (R00943, EC 6.3.4.3). Catalysed by formate--tetrahydrofolate ligase: MLA2C4_10720.

Further reactions
L-Cystathionine => L-Cysteine. L-Cystathionine + H2O <=> L-Cysteine + Ammonia + 2-Oxobutanoate (R01001, EC 4.4.1.1). Catalysed by cystathionine gamma-lyase / homocysteine desulfhydrase: MLA2C4_22810.
L-Methionine => S-Adenosyl-L-methionine. Orthophosphate + Diphosphate + S-Adenosyl-L-methionine <=> ATP + L-Methionine + H2O (R00177, EC 2.5.1.6). Catalysed by S-adenosylmethionine synthetase: MLA2C4_24810.
5-Methyltetrahydrofolate <=> Tetrahydrofolate. 5-Methyltetrahydrofolate + L-Homocysteine <=> Tetrahydrofolate + L-Methionine (R00946, EC 2.1.1.13). Catalysed by 5-methyltetrahydrofolate--homocysteine methyltransferase: metH (MLA2C4_22240); methionine synthase / methylenetetrahydrofolate reductase (NADH): MLA2C4_22245.
Tetrahydrofolate <=> 5,10-Methylenetetrahydrofolate. [Protein]-S8-aminomethyldihydrolipoyllysine + Tetrahydrofolate <=> Dihydrolipoylprotein + 5,10-Methylenetetrahydrofolate + Ammonia (R04125, EC 2.1.2.10). Catalysed by glycine cleavage system T protein (aminomethyltransferase): gcvT (MLA2C4_22115).
5,10-Methylenetetrahydrofolate <=> Dihydrofolate. dUMP + 5,10-Methylenetetrahydrofolate <=> Dihydrofolate + dTMP (R02101, EC 2.1.1.45). Catalysed by thymidylate synthase: MLA2C4_11195.
Dihydrofolate <=> Tetrahydrofolate. Tetrahydrofolate + NAD+ <=> Dihydrofolate + NADH + H+ (R00936, EC 1.5.1.3). Catalysed by dihydrofolate reductase: MLA2C4_11200.
Dihydrofolate <=> Tetrahydrofolate. Tetrahydrofolate + NADP+ <=> Dihydrofolate + NADPH + H+ (R00939, EC 1.5.1.3). Catalysed by dihydrofolate reductase: MLA2C4_11200.
5,10-Methylenetetrahydrofolate => 5-Methyltetrahydrofolate. 5-Methyltetrahydrofolate + NAD+ <=> 5,10-Methylenetetrahydrofolate + NADH + H+ (R07168, EC 1.5.1.54). Catalysed by methionine synthase / methylenetetrahydrofolate reductase (NADH): MLA2C4_22245.
5,10-Methenyltetrahydrofolate => Folinic acid. Folinic acid <=> 5,10-Methenyltetrahydrofolate + H2O (R02300, EC 2.1.2.10). Catalysed by glycine cleavage system T protein (aminomethyltransferase): gcvT.
Folinic acid => 5,10-Methenyltetrahydrofolate. ATP + Folinic acid + H+ <=> ADP + Orthophosphate + 5,10-Methenyltetrahydrofolate (R02301, EC 6.3.3.2). Catalysed by 5-formyltetrahydrofolate cyclo-ligase: MLA2C4_11865, MLA2C4_22295.
5,10-Methenyltetrahydrofolate => Tetrahydrofolate. 5'-Phosphoribosylglycinamide + 5,10-Methenyltetrahydrofolate + H2O <=> 5'-Phosphoribosyl-N-formylglycinamide + Tetrahydrofolate (R04326, EC 2.1.2.2). Catalysed by phosphoribosylglycinamide formyltransferase 1: MLA2C4_01790.
10-Formyltetrahydrofolate <=> Tetrahydrofolate. 10-Formyltetrahydrofolate + 5'-Phosphoribosylglycinamide <=> Tetrahydrofolate + 5'-Phosphoribosyl-N-formylglycinamide (R04325, EC 2.1.2.2). Catalysed by phosphoribosylglycinamide formyltransferase 1: MLA2C4_01790.
10-Formyltetrahydrofolate <=> Tetrahydrofolate. 10-Formyltetrahydrofolate + 1-(5'-Phosphoribosyl)-5-amino-4-imidazolecarboxamide <=> Tetrahydrofolate + 1-(5'-Phosphoribosyl)-5-formamido-4-imidazolecarboxamide (R04560, EC 2.1.2.3). Catalysed by phosphoribosylaminoimidazolecarboxamide formyltransferase / IMP cyclohydrolase: purH (MLA2C4_01795).
Folate => Tetrahydrofolate. Tetrahydrofolate + 2 NAD+ <=> Folate + 2 NADH + 2 H+ (R00937, EC 1.5.1.3). Catalysed by dihydrofolate reductase: MLA2C4_11200.
Folate => Tetrahydrofolate. Tetrahydrofolate + 2 NADP+ <=> Folate + 2 NADPH + 2 H+ (R00940, EC 1.5.1.3). Catalysed by dihydrofolate reductase: MLA2C4_11200.
Folate <=> Dihydrofolate. Dihydrofolate + NAD+ <=> Folate + NADH + H+ (R02235, EC 1.5.1.3). Catalysed by dihydrofolate reductase: MLA2C4_11200.
Folate <=> Dihydrofolate. Dihydrofolate + NADP+ <=> Folate + NADPH + H+ (R02236, EC 1.5.1.3). Catalysed by dihydrofolate reductase: MLA2C4_11200.

Other genes on the map
MLA2C4_22110: glycine dehydrogenase [K00282; EC 1.4.4.2]
MLA2C4_22105: glycine dehydrogenase subunit 2 [K00283; EC 1.4.4.2]
lpdA (MLA2C4_14685): dihydrolipoyl dehydrogenase [K00382; EC 1.8.1.4]
lpdA (MLA2C4_20745): dihydrolipoyl dehydrogenase [K00382; EC 1.8.1.4]
lpdA (MLA2C4_21770): dihydrolipoyl dehydrogenase [K00382; EC 1.8.1.4]
MLA2C4_25965: glycine cleavage system protein H [K02437]

Modules complete in this genome
Tetrahydrofolate biosynthesis, GTP => THF (M00126)
C1-unit interconversion, prokaryotes (M00140)
Glycine cleavage system (M00621)
